A KEGG organism pathway
Organism: Microbacterium jiangjiandongii (Prokaryotes > Bacteria > Actinomycetota > Microbacterium)
Projected from a reference pathway through KEGG orthologs, so not all of it need apply to this organism.
Only part of this genome's gene assignments is listed here.

## Genes
secA (QNO14_03480): preprotein translocase subunit SecA [K03070; EC 7.4.2.8]
secE (QNO14_11635): preprotein translocase subunit SecE [K03073]
secF (QNO14_06325): preprotein translocase subunit SecF [K03074]
secG (QNO14_05575): preprotein translocase subunit SecG [K03075]
secY (QNO14_01935): preprotein translocase subunit SecY [K03076]
ffh (QNO14_07850): signal recognition particle subunit SRP54 [K03106; EC 3.6.5.4]
ftsY (QNO14_07865): fused signal recognition particle receptor [K03110]
tatA (QNO14_05915): sec-independent protein translocase protein TatA [K03116]
tatC (QNO14_05920): sec-independent protein translocase protein TatC [K03118]

The pathway described above: Bacterial secretion system - Microbacterium jiangjiandongii
KEGG pathway mji03070
Class: Environmental Information Processing > Membrane transport

Gram-negative bacteria secrete a wide range of proteins whose functions include biogenesis of organelles, such as pilli and flagella, nutrient acquisition, virulence, and efflux of drugs and other toxins. Six distinct secretion systems have been shown to mediate protein export through the inner and outer membranes of Gram-negative bacteria. These pathways are highly conserved throughout the Gram-negative bacterial species. In Gram-positive bacteria, secreted proteins are commonly translocated across the single membrane by the Sec pathway or the two-arginine (Tat) pathway.
